A KEGG organism pathway
Organism: Aspergillus fischeri (Eukaryotes > Fungi > Ascomycetes > Eurotiomycetes)
The steps and any description are KEGG's general ones. This genome's genes are matched to them by orthology.

[Reactions]
* 18-Hydroxyoleate => 9,10-Epoxy-18-hydroxystearate. 18-Hydroxyoleate + Lipid hydroperoxide <=> 9,10-Epoxy-18-hydroxystearate + Alcohol (R09463, EC 1.11.2.3). Catalysed by peroxygenase: NFIA_073210.
* (9Z)-Octadecenoic acid => 9,10-Epoxystearate. (9Z)-Octadecenoic acid + Lipid hydroperoxide <=> 9,10-Epoxystearate + Alcohol (R09462, EC 1.11.2.3). Catalysed by peroxygenase: NFIA_073210.

Name of this pathway: Cutin, suberine and wax biosynthesis - Aspergillus fischeri
KEGG pathway nfi00073
Class: Metabolism > Lipid metabolism
